Protein translocation > mitochondrion > inner mitochondrion membrane TIM22 insertion system > Tim13 component
Ostreococcus lucimarinus, MapMan bin assignment (Mercator4 X4, Ensembl Plants 39)

Identifier: 23.2.4.5
Parent bin: Protein translocation > mitochondrion > inner mitochondrion membrane TIM22 insertion system

Genes assigned to this bin (1):
- OSTLU_39800 (MPT family transporter: inner membrane translocase (import) Tim13)
